Organism: Streptosporangium subroseum. Proteins placed by automatic annotation (unreviewed entries).

Sub-pathway: glycine from L-serine
Step 1 of 1: glycine hydroxymethyltransferase (EC 2.1.2.1). Genes: glyA (SAMN05216276_1005128, A0A239CCN9), glyA (SAMN05216276_104459, A0A239MQT6)
  (6R)-5,10-methylene-5,6,7,8-tetrahydrofolate + glycine + H2O = (6S)-5,6,7,8-tetrahydrofolate + L-serine [RHEA:15481]

Pathway: glycine biosynthesis (amino-acid biosynthesis) in Streptosporangium subroseum.
